# Protein biosynthesis > organelle machinery > mitochondrial ribosome biogenesis > large ribosomal subunit proteome > component bL33m

Organism: Chenopodium quinoa
Source: MapMan bin assignment (MapMan store resource 546)

Genes assigned to this bin (2):
- aur62042176-ra
- aur62013383-ra

Identifier: 17.6.1.2.29
Parent bin: Protein biosynthesis > organelle machinery > mitochondrial ribosome biogenesis > large ribosomal subunit proteome
